MapMan bin: RNA processing > organelle machinery > RNA modification > tRNA modification > MnmA pathway
Species: Cenchrus purpureus
Database: MapMan bin assignment (PLAZA 5.0)
Identifier: 16.11.3.1.1
Parent bin: RNA processing > organelle machinery > RNA modification > tRNA modification
Child terms with annotated genes: RNA processing > organelle machinery > RNA modification > tRNA modification > MnmA pathway > tRNA thiouridylase (4)

RNA processing > organelle machinery > RNA modification > tRNA modification > MnmA pathway > tRNA thiouridylase (4):
- GWHGAORA026424
- GWHGAORA054720
- GWHGAORA054723
- GWHGAORA054734
